Organism: Zea mays
Source: MapMan bin assignment (PLAZA 5.0)

Genes assigned to this bin (1):
- LOC103651024 (ribonuclease II, chloroplastic/mitochondrial)

MapMan bin: RNA processing > organelle machinery > ribonuclease activities > exoribonuclease (RNase R)
Identifier: 16.11.1.2
Parent bin: RNA processing > organelle machinery > ribonuclease activities
